A KEGG organism pathway
Organism: Paeniglutamicibacter sp. Y32M11 (Prokaryotes > Bacteria > Actinomycetota > Paeniglutamicibacter)
Genes are placed on KEGG's reference pathway by orthology. The organism may not use every step.

## Genes
mfd (KUF55_04125): transcription-repair coupling factor [K03723; EC 5.6.2.4]
uvrA (KUF55_07485): excinuclease ABC subunit UvrA [K03701]
KUF55_16180: excinuclease ABC subunit UvrA [K03701]
uvrB (KUF55_07425): excinuclease ABC subunit UvrB [K03702]
uvrC (KUF55_07500): excinuclease ABC subunit UvrC [K03703]
pcrA (KUF55_02595): DNA helicase PcrA [K03657; EC 5.6.2.4]
KUF55_11560: ATP-dependent DNA helicase UvrD2 [K03657; EC 5.6.2.4]
KUF55_11575: ATP-dependent helicase [K03657; EC 5.6.2.4]
polA (KUF55_07360): DNA polymerase I [K02335; EC 2.7.7.7]
ligA (KUF55_04255): NAD-dependent DNA ligase LigA [K01972; EC 6.5.1.2]

Name of this pathway: Nucleotide excision repair - Paeniglutamicibacter sp. Y32M11
KEGG pathway paey03420
Class: Genetic Information Processing > Replication and repair
